Organism: Marchantia polymorpha
Source: MapMan bin assignment (MapMan store resource 538)

Genes assigned to this bin (1):
- yp_009479626.1

MapMan bin: Lipid metabolism > fatty acid metabolism > acetyl-CoA carboxylation > polymeric acetyl-CoA carboxylase complex > carboxyltransferase subunit beta
Identifier: 5.1.3.2.2
Parent bin: Lipid metabolism > fatty acid metabolism > acetyl-CoA carboxylation > polymeric acetyl-CoA carboxylase complex
